Lipoprotein biosynthesis (diacylglyceryl transfer) in Thioalkalivibrio halophilus

Class: Protein modification. Proteins placed by automatic annotation (unreviewed entries).

Member: phosphatidylglycerol--prolipoprotein diacylglyceryl transferase (EC 2.5.1.145). Genes: lgt (B1A74_03055, A0A1V3A1B5)
  L-cysteinyl-[prolipoprotein] + a 1,2-diacyl-sn-glycero-3-phospho-(1'-sn-glycerol) = an S-1,2-diacyl-sn-glyceryl-L-cysteinyl-[prolipoprotein] + sn-glycerol 1-phosphate + H(+) [RHEA:56712]
